EMBL GEMs Erwinia iniecta B120: Folate Metabolism
Organism: Erwinia iniecta B120
9 reactions and 11 genes.
The model file names no subsystems; reactions are grouped by the subsystem or pathway that their identifiers have in BiGG, VMH, KEGG or MetaCyc, so a group may be only a fragment of its pathway.

reaction | equation | compartment | EC | gene rule | PMID
Glycolaldehyde dehydrogenase | Glycolaldehyde + H2O + NAD+ → Glycolate + 2 H+ + NADH | cytosol | 1.2.1.21 | WP_052899050.1 or WP_052899904.1 | -
Aminomethyltransferase | 5-Formyltetrahydrofolate + H+ → H2O + 5,10-Methenyltetrahydrofolate | cytosol | 2.1.2.10 | WP_052899452.1 | -
Methenyltetrahydrofolate cyclohydrolase | H2O + 5,10-Methenyltetrahydrofolate ⇌ 10-Formyltetrahydrofolate + H+ | cytosol | 3.5.4.9 | WP_052899360.1 | -
Formyltetrahydrofolate deformylase | 10-Formyltetrahydrofolate + H2O → Formate + H+ + 5,6,7,8-Tetrahydrofolate | cytosol | 3.5.1.10 | WP_052900153.1 | -
Glycine Cleavage System | Glycine + NAD+ + 5,6,7,8-Tetrahydrofolate → CO2 + 5,10-Methylenetetrahydrofolate + NADH + Ammonium | cytosol | 2.1.2.10 | WP_052899464.1 and WP_052899466.1 and WP_052899468.1 and WP_052900329.1 | -
Methylenetetrahydrofolate dehydrogenase (NADP) | 5,10-Methylenetetrahydrofolate + NADP+ ⇌ 5,10-Methenyltetrahydrofolate + NADPH | cytosol | 1.5.1.5 | WP_052899360.1 | -
Tetrahydrofolate aminomethyltransferase | H2O + 5,10-Methenyltetrahydrofolate → 5-Formyltetrahydrofolate + H+ | cytosol | 2.1.2.10 | WP_052901283.1 | -
5,10-methylenetetrahydrofolate reductase (NADH) | 2 H+ + 5,10-Methylenetetrahydrofolate + NADH → 5-Methyltetrahydrofolate + NAD+ | cytosol | 1.5.1.20 | WP_052901688.1 | -
5,10-methylenetetrahydrofolate reductase (NADH) | H+ + 5,10-Methylenetetrahydrofolate + NADH → 5-Methyltetrahydrofolate + NAD+ | cytosol | 1.5.1.20 | WP_052901688.1 | -

Genes: WP_052899452.1, WP_052900153.1, WP_052899050.1, WP_052899904.1, WP_052899464.1, WP_052899466.1, WP_052899468.1, WP_052900329.1, WP_052899360.1, WP_052901688.1, WP_052901283.1